Pathway: Biosynthesis of enediyne antibiotics - Streptomyces akebiae
KEGG pathway sakb01059
Organism: Streptomyces akebiae (Prokaryotes > Bacteria > Actinomycetota > Streptomyces)
Genes are placed on KEGG's reference pathway by orthology. The organism may not use every step.
Class: Metabolism > Metabolism of terpenoids and polyketides

Enediyne natural products are potent antitumor antibiotics produced by a variety of Actinomycetes. Enediyne has a unique structure consisting of three building blocks: aromatic, sugar and enediyne core. The enediyne core contains two acetylenic groups conjugated to a double bond in a 9- or 10-membered ring, and it is synthesized by an iterative type I polyketide synthase and other tailoring proteins. The 10-membered enediyne such as calicheamicin also contains an allylic trisulfide group, which acts as a trigger for diradical formation. This diagram shows the biosynthesis of C-1027, maduropeptin, neocarzinostatin, kedarcidin and calicheamicin. Some aromatic moieties are synthesized via iterative type I polyketide synthases, and others are derived from chorismate and aromatic amino acids such as tyrosine and azatyrosine. Finally, the aromatic and sugar building blocks are attached to the enediyne core by acyltransferases, condensation enzymes and glucosyltransferases.

Reactions
- 2-Hydroxy-5-methyl-1-naphthoate => 2,7-Dihydroxy-5-methyl-1-naphthoate. 2-Hydroxy-5-methyl-1-naphthoate + 2 Reduced ferredoxin + 2 H+ + Oxygen <=> 2,7-Dihydroxy-5-methyl-1-naphthoate + 2 Oxidized ferredoxin + H2O (R10796, EC 1.14.15.31). Catalysed by 2-hydroxy-5-methyl-1-naphthoate 7-hydroxylase: K1J60_10440.
- (S)-beta-Tyrosyl-[pcp] => (S)-3-Chloro-beta-tyrosyl-[pcp]. (S)-beta-Tyrosyl-[pcp] + FADH2 + Cl- + Oxygen + H+ <=> (S)-3-Chloro-beta-tyrosyl-[pcp] + FAD + 2 H2O (R11368, EC 1.14.19.-). Catalysed by FAD-dependent halogenase: K1J60_39795; flavin reductase: K1J60_42520.
- (R)-2-Aza-beta-tyrosyl-[pcp] => (R)-2-Aza-3-chloro-beta-tyrosyl-[pcp]. (R)-2-Aza-beta-tyrosyl-[pcp] + FADH2 + Cl- + Oxygen + H+ <=> (R)-2-Aza-3-chloro-beta-tyrosyl-[pcp] + FAD + 2 H2O (R11393, EC 1.14.19.-). Catalysed by FAD-dependent halogenase: K1J60_39795; flavin reductase: K1J60_42520.
- D-Mannose 1-phosphate <=> NDP-D-mannose (R11429). Catalysed by NDP-mannose synthase: K1J60_41440.
- NDP-D-mannose <=> NDP-4-oxo-6-deoxy-D-mannose (R11430). Catalysed by NDP-hexose 4,6-dehydratase: K1J60_41435.
- NDP-2-amino-4-oxo-2,6-dideoxy-D-galactose <=> NDP-2-amino-2,6-dideoxy-D-galactose (R11433). Catalysed by NDP-hexose 4-ketoreductase: K1J60_14950, K1J60_41445.

Other genes on the map
- K1J60_16570: epoxide hydrolase [K21159]
- K1J60_26380: homocysteine S-methyltransferase family protein [K21169]
- K1J60_26365: cysteine desulfurase [K21171]
- K1J60_26370: class I SAM-dependent methyltransferase [K21172]
- K1J60_26375: PLP-dependent aspartate aminotransferase family protein [K21173]
